One subsystem of Glutamicibacter_sp__S1_bc1__testmultiplegenomes_RAST_fbamodel_SEED_model (TheMEMOLab/SalmonMicrobialGenomeAtlas_SMGA), a genome-scale metabolic model of Glutamicibacter sp.: 19 reactions and 19 genes.
The model file names no subsystems; reactions are grouped by the subsystem or pathway that their identifiers have in BiGG, VMH, KEGG or MetaCyc, so a group may be only a fragment of its pathway.

- Acetyl-CoA + L-Serine → CoA + O-Acetyl-L-serine in the cytosol_0. acetyl CoA L serine O acetyltransferase (EC 2.3.1.30), encoded by Glutamicibacter_sp._S1_bc1__testmultiplegenomes.RAST.CDS.3701.
- H2S + O-Acetyl-L-serine → Acetate + L-Cysteine in the cytosol_0. O3 acetyl L serine hydrogen sulfide 2 amino 2 carboxyethyltransferase (EC 2.5.1.47, 2.5.1.65), encoded by Glutamicibacter_sp._S1_bc1__testmultiplegenomes.RAST.CDS.3702.
- L-Cysteine + O-Acetyl-L-homoserine ⇌ Acetate + H+ + Cystathionine in the cytosol_0. O-Acetyl-L-homoserine succinate-lyase (adding cysteine) (EC 2.5.1.48), encoded by Glutamicibacter_sp._S1_bc1__testmultiplegenomes.RAST.CDS.2511.
- L-Cysteine + O-Acetyl-L-homoserine ⇌ Acetate + H+ + (2R)-2-azaniumyl-4-{[(2R)-2-azaniumyl-2-carboxylatoethyl]sulfanyl}butanoate in the cytosol_0. RXN-721, encoded by Glutamicibacter_sp._S1_bc1__testmultiplegenomes.RAST.CDS.2511.
- L-Cysteine + O-Succinyl-L-homoserine ⇌ Succinate + H+ + (2R)-2-azaniumyl-4-{[(2R)-2-azaniumyl-2-carboxylatoethyl]sulfanyl}butanoate in the cytosol_0. O Succinyl L homoserine succinate lyase adding cysteine (EC 2.5.1.48, 4.2.99.9), encoded by Glutamicibacter_sp._S1_bc1__testmultiplegenomes.RAST.CDS.2511 or (Glutamicibacter_sp._S1_bc1__testmultiplegenomes.RAST.CDS.2880 or Glutamicibacter_sp._S1_bc1__testmultiplegenomes.RAST.CDS.2246 or Glutamicibacter_sp._S1_bc1__testmultiplegenomes.RAST.CDS.2678).
- H2O + L-Cysteine → NH3 + Pyruvate + H+ + H2S in the cytosol_0. L Cysteine hydrogen sulfide lyase deaminating pyruvate forming (EC 4.1.99.1, 4.4.1.1, 4.4.1.28), encoded by Glutamicibacter_sp._S1_bc1__testmultiplegenomes.RAST.CDS.832 or Glutamicibacter_sp._S1_bc1__testmultiplegenomes.RAST.CDS.2679 or Glutamicibacter_sp._S1_bc1__testmultiplegenomes.RAST.CDS.833.
- H2S + O-Succinyl-L-homoserine → Succinate + Homocysteine in the cytosol_0. O4 succinyl L homoserine hydrogen sulfide S 3 amino 3 carboxypropyltransferase (EC 2.5.1.-, 2.5.1.48), encoded by Glutamicibacter_sp._S1_bc1__testmultiplegenomes.RAST.CDS.2511 or (Glutamicibacter_sp._S1_bc1__testmultiplegenomes.RAST.CDS.2246 or Glutamicibacter_sp._S1_bc1__testmultiplegenomes.RAST.CDS.2678 or Glutamicibacter_sp._S1_bc1__testmultiplegenomes.RAST.CDS.2880).
- S-Adenosyl-L-methionine + Homocysteine → S-Adenosyl-homocysteine + L-Methionine + H+ in the cytosol_0. S-Adenosyl-L-methionine:L-homocysteine S-methyltransferase (EC 2.1.1.10), encoded by Glutamicibacter_sp._S1_bc1__testmultiplegenomes.RAST.CDS.1362.
- H2O + S-Adenosyl-homocysteine ⇌ Adenine + S-Ribosylhomocysteine in the cytosol_0. S-Adenosyl-L-homocysteine homocysteinylribohydrolase (EC 3.2.2.9), encoded by Glutamicibacter_sp._S1_bc1__testmultiplegenomes.RAST.CDS.3155.
- H2O + 5-Methylthioadenosine ⇌ Adenine + 5-Methylthio-D-ribose in the cytosol_0. Methylthioadenosine methylthioribohydrolase (EC 3.2.2.16, 3.2.2.9), encoded by Glutamicibacter_sp._S1_bc1__testmultiplegenomes.RAST.CDS.3155 and Glutamicibacter_sp._S1_bc1__testmultiplegenomes.RAST.CDS.3155.
- Homocysteine + 5-Methyltetrahydropteroyltri-L-glutamate ⇌ L-Methionine + Tetrahydropteroyltri-L-glutamate in the cytosol_0. 5 Methyltetrahydropteroyltri L glutamate L homocysteine S methyltransferase (EC 2.1.1.14), encoded by Glutamicibacter_sp._S1_bc1__testmultiplegenomes.RAST.CDS.2674.
- H2O + ATP + L-Methionine → Phosphate + PPi + S-Adenosyl-L-methionine + H+ in the cytosol_0. ATP L methionine S adenosyltransferase (EC 2.5.1.6), encoded by Glutamicibacter_sp._S1_bc1__testmultiplegenomes.RAST.CDS.64.
- H2O + L-Methionine + trdox ⇌ L-Methionine S-oxide + trdrd in the cytosol_0. L-methionine:oxidized-thioredoxin S-oxidoreductase (EC 1.8.4.13, 1.8.4.14), encoded by Glutamicibacter_sp._S1_bc1__testmultiplegenomes.RAST.CDS.3703.
- H2S2O3 + O-Acetyl-L-homoserine + trdrd → Acetate + H+ + Sulfite + Homocysteine + trdox in the cytosol_0. O acetyl L homoserine acetate lyase L homocysteine forming, encoded by Glutamicibacter_sp._S1_bc1__testmultiplegenomes.RAST.CDS.2880 or Glutamicibacter_sp._S1_bc1__testmultiplegenomes.RAST.CDS.2678 or Glutamicibacter_sp._S1_bc1__testmultiplegenomes.RAST.CDS.2246.
- H2S + O-Acetyl-L-homoserine → Acetate + Homocysteine in the cytosol_0. O acetyl L homoserine hydrogen sulfide S 3 amino 3 carboxypropyltransferase (EC 2.5.1.49, 4.2.99.10), encoded by Glutamicibacter_sp._S1_bc1__testmultiplegenomes.RAST.CDS.2880 or Glutamicibacter_sp._S1_bc1__testmultiplegenomes.RAST.CDS.2246 or Glutamicibacter_sp._S1_bc1__testmultiplegenomes.RAST.CDS.2678.
- 2-Oxoglutarate + L-Cysteine ⇌ L-Glutamate + Mercaptopyruvate in the cytosol_0. L-Cysteine:2-oxoglutarate aminotransferase (EC 2.6.1.1, 2.6.1.3), encoded by Glutamicibacter_sp._S1_bc1__testmultiplegenomes.RAST.CDS.801 or Glutamicibacter_sp._S1_bc1__testmultiplegenomes.RAST.CDS.3572 or Glutamicibacter_sp._S1_bc1__testmultiplegenomes.RAST.CDS.3752.
- H2O + O-Succinyl-L-homoserine → NH3 + Succinate + H+ + 2-Oxobutyrate in the cytosol_0. O Succinyl L homoserine succinate lyase deaminating 2 oxobutanoate forming (EC 2.5.1.48, 4.3.1.-), encoded by Glutamicibacter_sp._S1_bc1__testmultiplegenomes.RAST.CDS.2511.
- Acetyl-CoA + L-Homoserine → CoA + O-Acetyl-L-homoserine in the cytosol_0. Acetyl-CoA:L-homoserine O-acetyltransferase (EC 2.3.1.31), encoded by Glutamicibacter_sp._S1_bc1__testmultiplegenomes.RAST.CDS.2881.
- Putrescine + S-Adenosylmethioninamine → H+ + 5-Methylthioadenosine + Spermidine in the cytosol_0. S-Adenosylmethioninamine:putrescine 3-aminopropyltransferase (EC 2.5.1.16), encoded by Glutamicibacter_sp._S1_bc1__testmultiplegenomes.RAST.CDS.2164.

Genes: Glutamicibacter_sp._S1_bc1__testmultiplegenomes.RAST.CDS.3701, Glutamicibacter_sp._S1_bc1__testmultiplegenomes.RAST.CDS.3155, Glutamicibacter_sp._S1_bc1__testmultiplegenomes.RAST.CDS.1362, Glutamicibacter_sp._S1_bc1__testmultiplegenomes.RAST.CDS.3702, Glutamicibacter_sp._S1_bc1__testmultiplegenomes.RAST.CDS.2511, Glutamicibacter_sp._S1_bc1__testmultiplegenomes.RAST.CDS.2246, Glutamicibacter_sp._S1_bc1__testmultiplegenomes.RAST.CDS.2678, Glutamicibacter_sp._S1_bc1__testmultiplegenomes.RAST.CDS.2880, Glutamicibacter_sp._S1_bc1__testmultiplegenomes.RAST.CDS.2674, Glutamicibacter_sp._S1_bc1__testmultiplegenomes.RAST.CDS.832, Glutamicibacter_sp._S1_bc1__testmultiplegenomes.RAST.CDS.2679, Glutamicibacter_sp._S1_bc1__testmultiplegenomes.RAST.CDS.833, Glutamicibacter_sp._S1_bc1__testmultiplegenomes.RAST.CDS.64, Glutamicibacter_sp._S1_bc1__testmultiplegenomes.RAST.CDS.801, Glutamicibacter_sp._S1_bc1__testmultiplegenomes.RAST.CDS.3572, Glutamicibacter_sp._S1_bc1__testmultiplegenomes.RAST.CDS.3752, Glutamicibacter_sp._S1_bc1__testmultiplegenomes.RAST.CDS.3703, Glutamicibacter_sp._S1_bc1__testmultiplegenomes.RAST.CDS.2881, Glutamicibacter_sp._S1_bc1__testmultiplegenomes.RAST.CDS.2164

Subsystem: Cysteine and methionine metabolism